D-gluconate degradation in Beauveria bassiana ARSEF 2860

Class: Carbohydrate acid metabolism. Proteins placed by automatic annotation (unreviewed entries).

Member: gluconokinase (EC 2.7.1.12). Genes: BBA_05012 (J5JU03), BBA_01578 (J5JYW8)
  D-gluconate + ATP = 6-phospho-D-gluconate + ADP + H(+) [RHEA:19433]
